# Ascorbate and aldarate metabolism - Crocodylus porosus (Australian saltwater crocodile)
KEGG pathway cpoo00053
Organism: Crocodylus porosus (Australian saltwater crocodile) (Eukaryotes > Animals > Reptiles > Crocodylia)
The steps and any description are KEGG's general ones. This genome's genes are matched to them by orthology.
Class: Metabolism > Carbohydrate metabolism

Ascorbate biosynthesis, animals, glucose-1P => ascorbate (module M00129, complete in this genome)
Step 1: D-Glucose 1-phosphate => UDP-glucose. UTP + D-Glucose 1-phosphate <=> Diphosphate + UDP-glucose (R00289, EC 2.7.7.9). Catalysed by UTP--glucose-1-phosphate uridylyltransferase: UGP2 (109319552).
Step 2: UDP-glucose => UDP-glucuronate. UDP-glucose + H2O + 2 NAD+ <=> UDP-glucuronate + 2 NADH + 2 H+ (R00286, EC 1.1.1.22). Catalysed by UDPglucose 6-dehydrogenase: 109309896, UGDH (109322206).
Step 3: UDP-glucuronate <=> beta-D-Glucuronoside. UDP-glucuronate + ROH <=> UDP + beta-D-Glucuronoside (R01383, EC 2.4.1.17). Catalysed by glucuronosyltransferase: 109309434, 109322537.
Step 4: beta-D-Glucuronoside => D-Glucuronate. H2O + beta-D-Glucuronoside <=> D-Glucuronate + Alcohol (R01478, EC 3.2.1.31). Catalysed by beta-glucuronidase: GUSB (109317061); klotho: KL (109306598).
Step 5: D-Glucuronate <=> L-Gulonate. L-Gulonate + NADP+ <=> D-Glucuronate + NADPH + H+ (R01481, EC 1.1.1.2). Catalysed by alcohol dehydrogenase (NADP+): AKR1A1 (109307418).
Step 6: L-Gulonate <=> L-Gulono-1,4-lactone. L-Gulono-1,4-lactone + H2O <=> L-Gulonate (R02933, EC 3.1.1.17). Catalysed by gluconolactonase: 109306016, 109306147.
Step 7: L-Gulono-1,4-lactone => Ascorbate. L-Gulono-1,4-lactone + Oxygen <=> L-xylo-Hexulonolactone + Hydrogen peroxide (R03184, EC 1.1.3.8). Catalysed by L-gulonolactone oxidase: 109311561. Then: Ascorbate <=> L-xylo-Hexulonolactone (R00647). Non-enzymatic. Alternatively: L-Gulono-1,4-lactone + Oxygen <=> Ascorbate + Hydrogen peroxide (R10053, EC 1.1.3.8). Catalysed by L-gulonolactone oxidase: 109311561.

Further reactions
  myo-Inositol => D-Glucuronate. myo-Inositol + Oxygen <=> D-Glucuronate + H2O (R01184, EC 1.13.99.1). Catalysed by inositol oxygenase: MIOX (109315875).
  L-Galactose => L-Galactono-1,4-lactone. L-Galactose + NAD+ <=> L-Galactono-1,4-lactone + NADH + H+ (R07675, EC 1.1.1.122). Catalysed by D-threo-aldose 1-dehydrogenase: HSD17B14 (109320822).
  UDP-glucuronate => D-Glucuronate. UDP-glucuronate + H2O <=> UDP + D-Glucuronate (R08615, EC 2.4.1.17). Catalysed by glucuronosyltransferase: 109309434, 109322537.
  D-Glucuronolactone <=> D-Glucarate. D-Glucuronolactone + NAD+ + 2 H2O <=> D-Glucarate + NADH + H+ (R02957, EC 1.2.1.3). Catalysed by aldehyde dehydrogenase (NAD+): ALDH2 (109312663), ALDH3A2 (109317196), ALDH16A1 (109320801); aldehyde dehydrogenase family 9 member A1: ALDH9A1 (109307135); aldehyde dehydrogenase family 7 member A1: ALDH7A1 (109323589).
  2,5-Dioxopentanoate <=> 2-Oxoglutarate. 2,5-Dioxopentanoate + NADP+ + H2O <=> 2-Oxoglutarate + NADPH + H+ (R00264, EC 1.2.1.3). Catalysed by aldehyde dehydrogenase (NAD+): ALDH2, ALDH3A2, ALDH16A1.

Compounds on the reference map, across all species
Pyruvate; 2-Oxoglutarate; UDP-glucose; Ascorbate; GDP-mannose; myo-Inositol; UDP-glucuronate; D-Glucuronate; D-Arabinose; D-Xylulose 5-phosphate; L-Arabinose; D-Galacturonate; 2,5-Dioxopentanoate; L-Arabinonate; D-Tagaturonate; UDP-D-galacturonate; 3-Dehydro-L-gulonate; D-Arabinono-1,4-lactone; 5-Dehydro-4-deoxy-D-glucarate; 2-Dehydro-3-deoxy-L-arabinonate; L-Gulonate; D-Glucarate; D-Arabinonate; D-Galactarate; L-Gulono-1,4-lactone; Monodehydroascorbate; L-Ribulose 5-phosphate; L-Arabinono-1,4-lactone; L-Galactono-1,4-lactone; 2-Hydroxy-3-oxopropanoate; Threonate; L-Galactose; GDP-L-galactose; D-Glucuronolactone; beta-D-Glucuronoside; 3-Dehydro-L-threonate; L-xylo-Hexulonolactone; L-Xylulose 5-phosphate; 2-Dehydro-3-deoxy-D-xylonate; 2-Dehydro-3-deoxy-D-glucarate; 1-Phospho-alpha-D-galacturonate; (4R,5S)-4,5,6-Trihydroxy-2,3-dioxohexanoate; D-Glucuronate 1-phosphate; L-Xylonate; L-Lyxonate; Dehydroascorbate; Dehydro-D-arabinono-1,4-lactone; 3-Dehydro-L-gulonate 6-phosphate; L-Gulose; L-Gulose 1-phosphate; GDP-L-gulose; beta-L-Galactose 1-phosphate; L-Galactonate; L-Ascorbate 6-phosphate; D-Galactaro-1,5-lactone; D-Galactaro-1,4-lactone; L-Galactono-1,5-lactone

Modules complete in this genome
  Ascorbate biosynthesis, animals, glucose-1P => ascorbate (M00129)

Related pathways
  Citrate cycle (TCA cycle); Pentose and glucuronate interconversions; Fructose and mannose metabolism; Amino sugar and nucleotide sugar metabolism; Glyoxylate and dicarboxylate metabolism
